Glycerol degradation via glycerol kinase pathway in Shewanella bicestrii

Class: Polyol metabolism. Proteins placed by automatic annotation (unreviewed entries).

Sub-pathway: sn-glycerol 3-phosphate from glycerol
Step 1 of 1: glycerol kinase (EC 2.7.1.30). Genes: glpK (CF168_01945, A0A220UHS8)
  glycerol + ATP = sn-glycerol 3-phosphate + ADP + H(+) [RHEA:21644]
